Phosphatidylethanolamine biosynthesis in Neophocaena asiaeorientalis asiaeorientalis

Class: Phospholipid metabolism. Proteins placed by automatic annotation (unreviewed entries).

Sub-pathway: phosphatidylethanolamine from CDP-diacylglycerol
Step 2 of 2: phosphatidylserine decarboxylase (EC 4.1.1.65). Genes: PISD (A0A341D9N2)
  a 1,2-diacyl-sn-glycero-3-phospho-L-serine + H(+) = a 1,2-diacyl-sn-glycero-3-phosphoethanolamine + CO2 [RHEA:20828]

Sub-pathway: phosphatidylethanolamine from ethanolamine
Step 2 of 3: ethanolamine-phosphate cytidylyltransferase (EC 2.7.7.14). Genes: PCYT2 (A0A341CQ51)
  phosphoethanolamine + CTP + H(+) = CDP-ethanolamine + diphosphate [RHEA:24592]

Not placed at a step:
Other members. Genes: PCYT2 (A0A341CQ56)
